Pyridoxal 5'-phosphate salvage in Parabacteroides distasonis ATCC 8503

Class: Cofactor metabolism. Proteins placed by automatic annotation (unreviewed entries).

Sub-pathway: pyridoxal 5'-phosphate from pyridoxine 5'-phosphate
Step 1 of 1: pyridoxal 5'-phosphate synthase (EC 1.4.3.5). Genes: pdxH (BDI_2095, A6LDR2)
  pyridoxine 5'-phosphate + O2 = pyridoxal 5'-phosphate + H2O2 [RHEA:15149]
  pyridoxamine 5'-phosphate + O2 + H2O = pyridoxal 5'-phosphate + H2O2 + NH4(+) [RHEA:15817]
